GMP biosynthesis in Fibrella aestuarina BUZ 2

Class: Purine metabolism. Proteins placed by automatic annotation (unreviewed entries).

Sub-pathway: GMP from XMP (L-Gln route)
Step 1 of 1: GMP synthase (glutamine-hydrolyzing) (EC 6.3.5.2). Genes: guaA (FAES_3138, I0KAJ4)
  XMP + L-glutamine + ATP + H2O = GMP + L-glutamate + AMP + diphosphate + 2 H(+) [RHEA:11680]
